# Vesicle trafficking > multi-pathway trafficking regulation > clathrin coated vesicle (CCV) machinery > clathrin triskelion structure > heavy chain

Organism: Beta vulgaris subsp. vulgaris
Source: MapMan bin assignment (MapMan store resource 534)

Genes assigned to this bin (2):
- bv2_023550_tcqi
- bv7_171840_enmu

Identifier: 22.5.1.1.1
Parent bin: Vesicle trafficking > multi-pathway trafficking regulation > clathrin coated vesicle (CCV) machinery > clathrin triskelion structure
